One subsystem of 131111.13 (emmamglass/PATHGENN), a genome-scale metabolic model of Schaalia turicensis: 9 reactions and 10 genes.
The model file names no subsystems; reactions are grouped by the subsystem or pathway that their identifiers have in BiGG, VMH, KEGG or MetaCyc, so a group may be only a fragment of its pathway.
The model names genes by KEGG entries, such as bbrc:B7019_1471. These are probably homologs, not this organism's own genes.

1. 2-Dehydro-3-Deoxy-D-Pentonate Glycolaldehyde-Lyase (Pyruvate-Forming), EC 4.1.2.28
   2-Dehydro-3-deoxy-D-xylonate <=> Pyruvate + Glycolaldehyde  (cytosol)
   Genes: bbrc:B7019_1471

2. Atp:L-Xylulose 1-Phosphotransferase, EC 2.7.1.5
   L-Lyxulose + ATP <=> L-Xylulose 1-phosphate + ADP + H+  (cytosol)
   Genes: amy:ADJ76_05935

3. ATP:D-ribulose 5-phosphotransferase, EC 2.7.1.16
   alpha-D-Ribulose + ATP <=> ADP + H+ + D-Ribulose5-phosphate  (cytosol)
   Genes: dva:DAD186_00220 or lpl:lp_3556

4. ATP:L-ribulose 5-phosphotransferase, EC 2.7.1.16
   L-Ribulose + ATP <=> L-ribulose-5-phosphate + ADP + H+  (cytosol)
   Genes: dva:DAD186_00220 or lpl:lp_3556

5. GALU, EC 2.7.7.9
   UTP + Glucose-1-phosphate <=> PPi + UDP-glucose  (cytosol)
   Genes: amy:ADJ76_00260

6. D-xylose:NADP+ 1-oxidoreductase, EC 1.1.1.179
   beta-D-Xylose + NADP <=> D-Xylonolactone + NADPH + H+  (cytosol)
   Genes: ppy:PPE_00921

7. D-Altronate:NAD+ 3-oxidoreductase, EC 1.1.1.58
   D-Altronate + NAD <=> D-Tagaturonate + NADH + H+  (cytosol)
   Genes: sbu:SpiBuddy_3010

8. D-xylose aldose-ketose-isomerase, EC 5.3.1.5
   alpha-D-Xylose <=> D-Lyxulose  (cytosol)
   Genes: bad:BAD_0422

9. Xylulokinase, EC 2.7.1.17
   D-Lyxulose + ATP <=> ADP + H+ + D-Xylulose5-phosphate  (cytosol)
   Genes: amy:ADJ76_07960 or aaci:ASQ49_03300

Genes: bbrc:B7019_1471, amy:ADJ76_05935, dva:DAD186_00220, lpl:lp_3556, amy:ADJ76_00260, amy:ADJ76_07960, aaci:ASQ49_03300, ppy:PPE_00921, sbu:SpiBuddy_3010, bad:BAD_0422

Subsystem: Pentose and glucuronate interconversions